Clusters of the STRING functional association network
Organism: Cavia porcellus
Each line gives the genes, then the name.

Mrgprg, CFAP157, TOR1A, OLFML2B, PITPNM1, Thap12, TOR3A, TPBGL, GPR152, THAP11, SLC25A27, THAP4, TOR1B, THAP3, THAP1, TOR2A, SLC25A30, TENT5C, TMEM134, TOR1AIP1, CABP4, SLC25A14, TOR1AIP2 -> Mixed, incl. THAP-type zinc finger, and Torsin
Mrgprg, CFAP157, TOR1A, OLFML2B, PITPNM1, TOR3A, TPBGL, GPR152, SLC25A27, TOR1B, TOR2A, SLC25A30, TENT5C, TMEM134, TOR1AIP1, CABP4, SLC25A14, TOR1AIP2 -> Mixed, incl. Torsin, and The proton buffering model
Mrgprg, CFAP157, PITPNM1, TPBGL, GPR152, SLC25A27, SLC25A30, TENT5C, TMEM134, CABP4, SLC25A14 -> Mixed, incl. The proton buffering model, and Mas-related G protein-coupled receptor family
CFAP157, PITPNM1, GPR152, TMEM134, CABP4 -> Mixed, incl. Transmembrane protein 230/134, and Calcium binding protein 1/2/4/5
TOR1A, OLFML2B, TOR3A, TOR1B, TOR2A, TOR1AIP1, TOR1AIP2 -> Torsin, and Torsin-1A-interacting protein 1/2
Thap12, THAP11, THAP4, THAP3, THAP1 -> THAP-type zinc finger
ALDH6A1, AUH, ACAD10, ACAT2, ECI1, ALDH16A1, CRYL1, ACSS3, DIP2A, ACSM5, ACSS2, ETFDH, ACACB, ACAA2, ECI2, HADHB, MCCC2, HADHA, ACACA, ETFA, HMGCS2, LOC100732696, AACS, HLCS, HMGCL, ACOT12, ACADL, LOC100713989, MCCC1, ACADM, PCCA, CPT2, ECHS1, ACADSB, ACAT1, ACOX1, ACADS, ACADVL, HADH, HIBADH, ACOX3, IVD, ACAD11, GCDH, CARTPT, OXCT1, ALDH3A2, LOC100723257, Echdc1, PC, EHHADH, ACLY, PCCB, ACSM1, HIBCH, ETFB, ACAD8, ENSCPOP00000031385, ECHDC2 -> Valine, leucine and isoleucine degradation, and Fatty acid beta-oxidation
ALDH6A1, AUH, ACAD10, ACAT2, ECI1, ALDH16A1, CRYL1, ACSS3, DIP2A, ACSM5, ETFDH, ACAA2, ECI2, HADHB, MCCC2, HADHA, ETFA, HMGCS2, LOC100732696, AACS, HMGCL, ACADL, LOC100713989, MCCC1, ACADM, CPT2, ECHS1, ACADSB, ACAT1, ACOX1, ACADS, ACADVL, HADH, HIBADH, ACOX3, IVD, ACAD11, GCDH, CARTPT, OXCT1, ALDH3A2, LOC100723257, Echdc1, EHHADH, ACSM1, HIBCH, ETFB, ACAD8, ENSCPOP00000031385, ECHDC2 -> Fatty acid beta-oxidation, and Ketone body metabolism
ALDH6A1, AUH, ACAD10, ACAT2, ECI1, ALDH16A1, CRYL1, ACSS3, ACAA2, ECI2, HADHB, MCCC2, HADHA, HMGCS2, LOC100732696, AACS, HMGCL, ACADL, MCCC1, ACADM, CPT2, ECHS1, ACADSB, ACAT1, ACOX1, ACADS, ACADVL, HADH, HIBADH, ACOX3, IVD, ACAD11, GCDH, CARTPT, OXCT1, ALDH3A2, LOC100723257, Echdc1, EHHADH, HIBCH, ACAD8, ENSCPOP00000031385, ECHDC2 -> Valine, leucine and isoleucine degradation, and Mitochondrial fatty acid beta-oxidation of saturated fatty acids
AUH, ACAD10, ACAT2, ECI1, CRYL1, ACAA2, ECI2, HADHB, MCCC2, HADHA, HMGCS2, LOC100732696, AACS, HMGCL, ACADL, MCCC1, ACADM, CPT2, ECHS1, ACADSB, ACAT1, ACOX1, ACADS, ACADVL, HADH, ACOX3, IVD, ACAD11, GCDH, CARTPT, OXCT1, Echdc1, EHHADH, ACAD8, ECHDC2 -> Fatty acid beta-oxidation, and Leucine catabolic process
ACAD10, ACAT2, ECI1, ECI2, HADHB, MCCC2, HADHA, LOC100732696, ACADL, MCCC1, ACADM, CPT2, ECHS1, ACADSB, ACOX1, ACADS, ACADVL, HADH, ACOX3, IVD, ACAD11, GCDH, Echdc1, EHHADH, ACAD8, ECHDC2 -> Acyl-CoA dehydrogenase, middle domain, and Enoyl-CoA hydratase/isomerase, conserved site
ACAD10, ACAT2, ECI1, ECI2, HADHB, HADHA, LOC100732696, ACADL, ACADM, CPT2, ECHS1, ACADSB, ACOX1, ACADS, ACADVL, HADH, ACOX3, GCDH, Echdc1, EHHADH, ACAD8 -> Acyl-CoA dehydrogenase, middle domain, and delta(3)-delta(2)-enoyl-CoA isomerase activity
ACAT2, ECI2, HADHB, HADHA, LOC100732696, ACADL, ECHS1, ACADSB, ACOX1, ACADS, HADH, ACOX3, GCDH, Echdc1, EHHADH, ACAD8 -> Beta oxidation of hexanoyl-CoA to butanoyl-CoA, and Acyl-CoA dehydrogenase, middle domain
ACAT2, ECI2, HADHB, HADHA, ACADL, ACOX1, ACADS, ACOX3, Echdc1, EHHADH -> Mixed, incl. Beta oxidation of myristoyl-CoA to lauroyl-CoA, and Peroxisomal acyl-coenzyme A oxidase
ACAT2, ECI2, ACOX1, ACOX3, EHHADH -> Peroxisomal acyl-coenzyme A oxidase, and delta(3)-delta(2)-enoyl-CoA isomerase activity
LOC100732696, ECHS1, ACADSB, HADH, GCDH, ACAD8 -> 3-hydroxyacyl-CoA dehydrogenase, conserved site, and Acyl-CoA dehydrogenase, conserved site
MCCC2, MCCC1, IVD, ACAD11, ECHDC2 -> methylcrotonoyl-CoA carboxylase complex, and butyryl-CoA dehydrogenase activity
RLN, RXFP2, RLN3, Rxfp1, Insl3 -> Relaxin receptors
AUH, ACAA2, HMGCS2, HMGCL, ACAT1 -> Cellular ketone body metabolic process, and Thiolase, N-terminal domain
ALDH6A1, ALDH16A1, ACSS3, ALDH3A2, ENSCPOP00000031385 -> Mixed, incl. Phytol metabolic process, and Thymine catabolic process
ACSS2, ACACB, ACACA, ACOT12, ACLY -> ATP-grasp domain, and CoA-binding
MLYCD, LOC100730233, ABHD10, ALDH1L1, ACSM3, ALDH1L2, DIP2B, ACSF3, ACSM4, ABHD11 -> Mixed, incl. fatty-acyl-CoA synthase activity, and 10-formyltetrahydrofolate dehydrogenase
LOC100730233, ALDH1L1, ACSM3, ALDH1L2, ACSM4 -> fatty-acyl-CoA synthase activity, and 10-formyltetrahydrofolate dehydrogenase
AASDH, DHRS7, FASN, SLC34A1, DECR2, PALB2, RTN4IP1, VAT1L, SLC34A3, Olah, HSD17B8, DHRS1, HSD17B1, SLC34A2, MCAT, H0W3W9_CAVPO, OXSM, DHRS7B, DHRS11, HTD2, AASDHPPT, CBR4, LOC100727518 -> Mixed, incl. Fatty acid synthase activity, and Type II Na+/Pi cotransporters
AASDH, FASN, SLC34A1, DECR2, PALB2, SLC34A3, Olah, SLC34A2, MCAT, OXSM, AASDHPPT -> Mixed, incl. Type II Na+/Pi cotransporters, and Thioesterase
AASDH, FASN, PALB2, MCAT, OXSM, AASDHPPT -> Mixed, incl. Acyl transferase, and Lysine biosynthetic process
CBLB, VAV3, PIK3CB, PTK2, PLCG2, SOS1, PIK3R6, ZAP70, ERBB2, ABL1, Shc4, PIK3CA, SRMS, PIK3R1, PIK3R5, ITK, LYN, GAB1, BLNK, PIK3CD, ABL2, PTPN11, TIAM1, RAC3, TXK, ERBB3, BCR, PLCG1, H0W027_CAVPO, LOC100723025, RAPGEF1, SHC3, LAT, SHC1, SOS2, RAC1, PREX1, DOK1, VAV2, GRAP, INPPL1, LCP2, PIK3CG, CRKL, MST1R, RRAS, GRAP2, P3R3URF, CBL, RHOJ, LOC100734206, BTK, CDC42, RASGRF1, GRB2, TEC -> GPVI-mediated activation cascade, and SH2 domain superfamily
HSD17B8, HSD17B1, H0W3W9_CAVPO, DHRS11, HTD2, CBR4 -> Mixed, incl. 17-beta-hydroxysteroid dehydrogenase (NADP+) activity, and MaoC-like dehydratase domain
PEX5L, HSDL2, ACOX2, FAM185A, PHYH, H0VAK6_CAVPO, AMACR, HSD17B4, PECR, CAT, Phyhd1, PEX5, ENSCPOP00000022046, PEX2, ENSCPOP00000024929, PEX7, Acaa1, EPHX2 -> Peroxisomal lipid metabolism, and Peroxisome targeting sequence binding
PEX5L, HSDL2, FAM185A, H0VAK6_CAVPO, HSD17B4, CAT, PEX5, ENSCPOP00000022046, PEX2, ENSCPOP00000024929, EPHX2 -> Mixed, incl. SCP2 sterol-binding domain, and Protein import into peroxisome matrix, docking
PEX5L, HSDL2, FAM185A, PEX5, ENSCPOP00000022046, ENSCPOP00000024929 -> Protein import into peroxisome matrix, docking, and Lipid hydroperoxide transport
FSHB, CGA, FSHR, Lhcgr, Lhb, TSHB, TSHR -> Hormone ligand-binding receptors
PNPLA4, SDR16C5, Rdh10, RDH12, DHRS3, Hpgd, Rdh11, LOC100717492, ALDH1A2, RBP2, LOC100719714, DHRS9, ALDH8A1, PYROXD2, LOC100732008, DHRS13, RLBP1, MRTFA, BCO2, AKR1A1, RPE65, DEPDC1, BCO1, ALDH3A1, CYP26A1, FADS3, H0VW66_CAVPO, RDH8, Aox4, H0W0J6_CAVPO, LOC100734190, LOC100735818, ALDH3B1, VAT1, RDH5, H0WCC9_CAVPO, Aox1, RDH16, ILVBL, CENPV, Adhfe1, Aldh2, LRAT, LOC100727028, RDH14, ADH5, ESD, LOC100732581, ENSCPOP00000032185, LOC100732853 -> Retinoid metabolic process, and Benzaldehyde dehydrogenase (NAD+) activity
PNPLA4, SDR16C5, Rdh10, RDH12, DHRS3, Rdh11, LOC100717492, ALDH1A2, LOC100719714, DHRS9, DHRS13, RLBP1, BCO2, RPE65, DEPDC1, BCO1, CYP26A1, H0VW66_CAVPO, RDH8, Aox4, LOC100735818, RDH5, Aox1, RDH16, LRAT, LOC100732581, ENSCPOP00000032185, LOC100732853 -> RA biosynthesis pathway, and The canonical retinoid cycle in rods (twilight vision)
Rdh10, RDH12, DHRS3, Rdh11, LOC100717492, ALDH1A2, LOC100719714, DHRS9, RLBP1, RPE65, BCO1, CYP26A1, H0VW66_CAVPO, RDH8, Aox4, RDH5, Aox1, LOC100732581, ENSCPOP00000032185, LOC100732853 -> RA biosynthesis pathway, and Aldehyde oxidase
RDH12, DHRS3, Rdh11, ALDH1A2, LOC100719714, DHRS9, BCO1, CYP26A1, H0VW66_CAVPO, RDH8, Aox1, LOC100732581, ENSCPOP00000032185 -> RA biosynthesis pathway, and Aldehyde oxidase
RDH12, Rdh11, BCO1, H0VW66_CAVPO, RDH8 -> NADP-retinol dehydrogenase activity
DHRS3, ALDH1A2, LOC100719714, DHRS9, CYP26A1 -> 9-cis-retinoic acid metabolic process, and Carbonyl reductase (NADPH) activity
CBLB, VAV3, PIK3CB, PTK2, PLCG2, SOS1, PIK3R6, ZAP70, ERBB2, Shc4, PIK3CA, SRMS, PIK3R1, PIK3R5, ITK, LYN, GAB1, BLNK, PIK3CD, PTPN11, TIAM1, RAC3, TXK, ERBB3, PLCG1, H0W027_CAVPO, LOC100723025, SHC3, LAT, SHC1, SOS2, RAC1, PREX1, VAV2, GRAP, INPPL1, LCP2, PIK3CG, MST1R, RRAS, GRAP2, P3R3URF, LOC100734206, BTK, CDC42, RASGRF1, GRB2, TEC -> GPVI-mediated activation cascade, and SH2 domain
Hpgd, ALDH8A1, LOC100732008, MRTFA, AKR1A1, ALDH3A1, H0W0J6_CAVPO, LOC100734190, ALDH3B1, VAT1, H0WCC9_CAVPO, ILVBL, CENPV, Adhfe1, Aldh2, LOC100727028, ADH5, ESD -> Mixed, incl. Ethanol metabolic process, and Cellular detoxification of aldehyde
